Organism: Zea mays Ki11
Source: MaizeGDB_E2P2_Ki11 E2P2 pathway table (computationally predicted pathway/genome database)

Reaction steps:
1. (6R)-L-erythro-5,6,7,8-tetrahydrobiopterin + L-tryptophan + dioxygen => 5-hydroxy-L-tryptophan + 4a-hydroxy-L-erythro-5,6,7,8-tetrahydrobiopterin (EC 1.14.16.4)
   no enzyme is linked to this step in the database
2. 5-hydroxy-L-tryptophan + H+ => serotonin + CO2 (EC 4.1.1.28)
   enzyme: aromatic-L-amino-acid decarboxylase, encoded by Zm00030ab166040, Zm00030ab173330, Zm00030ab420670, Zm00030ab420680
3. acetyl-CoA + serotonin => H+ + coenzyme A + N-acetyl-serotonin (EC 2.3.1.87)
   enzyme: aralkylamine N-acetyltransferase, encoded by Zm00030ab261740, Zm00030ab285240, Zm00030ab291730
4. S-adenosyl-L-methionine + N-acetyl-serotonin => H+ + S-adenosyl-L-homocysteine + melatonin (EC 2.1.1.4)
   enzyme: acetylserotonin O-methyltransferase, encoded by Zm00030ab040370, Zm00030ab170950, Zm00030ab408060

Genes (10): Zm00030ab166040, Zm00030ab173330, Zm00030ab420670, Zm00030ab420680, Zm00030ab261740, Zm00030ab285240, Zm00030ab291730, Zm00030ab040370, Zm00030ab170950, Zm00030ab408060

This is the pathway serotonin and melatonin biosynthesis

Identifier: PWY-6030
Pathway class: Hormone, Neurotransmitter, and Signaling Molecule Biosynthesis
Evidence in the reference record: computational

Summary (from the reference record of this pathway):
Background Serotonin and melatonin are both derived from the amino acid L-tryptophan. Serotonin is a monoamine neurotransmitter found in the CNS and gut. In the CNS, it is causally involved in the regulation of mood, sleep, appetite, memory and learning [PMID 16615082]. Modulation of serotonin at synapses is the modus operandi of several classes of antidepressants. Serotonin in the periphery is expressed in the enterochromaffin cells of the gastrointestinal tract and regulates gut motility. Released from the enterochromaffin cells, it is taken up by platelets and plays a role in primary homeostasis and cell mediated immune responses [PMID 19630576]. Circulating serotonin derived from peripheral tissues is primarily metabolized in the liver to 5-hydroxyindole acetate, which is excreted in the urine, see serotonin degradation. Melatonin is a hormone regulating a number of different physiological functions including sleep induction, circadian rhythm, oxidative stress and immune response [PMID 9674691]. It is synthesized nocturnally in the pineal gland [PMID 20478436]. About this Pathway The biosynthesis of serotonin and melatonin utilize some common reactions starting from L-tryptophan. Tryptophan hydroxylase catalyzes the rate-limiting step of serotonin biosynthesis, the oxidation of L-tryptophan to 5-hydroxy-L-tryptophan [PMID 12379098]. The reaction, which occurs in the presence of molecular oxygen, requires tetrahydrobiopterin as a cofactor. Aromatic L-amino-acid decarboxylase is a pyridoxal 5-phosphate (PLP)-dependent enzyme that catalyzes the decarboxylation of 5-hydroxy-L-tryptophan to the indoleamine serotonin [PMID 1540578]. Serotonin N-acetyltransferase catalyzes the N-acetylation of serotonin to N-acetylserotonin, the rate-limiting step in melatonin synthesis. It is this enzyme which controls the circadian rhythm of melatonin production by the pineal gland. In all vertebrates, enzyme activity is highest at night time and activity decreases very rapidly upon exposure to light [PMID 9238858]. Rhythms in the mammalian pineal gland are set by afferent information derived from the endogenous clock in the hypothalamic suprachiasmatic nucleus (SCN). Acetylserotonin O-methyltransferase is the last enzyme of the melatonin biosynthesis pathway, catalyzing the transfer of a methyl group from S-adenosyl-L-methionine onto N-acetyl-serotonin, to produce melatonin. Melatonin levels are under strong genetic influence and have heterogeneous expression among individuals [PMID 21517957]. Abnormal melatonin synthesis has been reported as a risk factor for a variety of medical conditions, such as diabetes and psychiatric disorders [PMID 18516223].
